EMBL GEMs Acinetobacter soli GFJ2: Tyrosine metabolism
Organism: Acinetobacter soli GFJ2
6 reactions and 4 genes.
The model file names no subsystems; reactions are grouped by the subsystem or pathway that their identifiers have in BiGG, VMH, KEGG or MetaCyc, so a group may be only a fragment of its pathway.

- 3-(4-Hydroxyphenyl)pyruvate + O2 -> CO2 + Homogentisate in the cytosol. 4 Hydroxyphenylpyruvateoxygen oxidoreductase (EC 1.13.11.27), encoded by hppD.
- O2 + Homogentisate -> H+ + 4 Maleylacetoacetate in the cytosol. Homogentisateoxygen 1 2 oxidoreductase  decyclizing (EC 1.13.11.5), no gene assigned.
- 4 Maleylacetoacetate -> 4 Fumarylacetoacetate in the cytosol. Maleylacetoacetate isomerase (EC 5.2.1.2), encoded by WP_048765227.1.
- H2O + 4 Fumarylacetoacetate -> Acetoacetate + Fumarate + H+ in the cytosol. Fumarylacetoacetase (EC 3.7.1.2), encoded by WP_076033228.1.
- 5-Carboxymethyl-2-hydroxymuconate -> 5-Carboxy-2-oxohept-3-enedioate in the cytosol. 5 carboxymethyl 2 hydroxymuconate delta isomerase (EC 5.3.3.10), no gene assigned.
- 2-Hydroxyhepta-2-4-dienedioate <-> 2-Oxohept-3-ene-1,7-dioate in the cytosol. 2-hydroxyhepta-2,4-diene-1,7-dioate isomerase, encoded by KCV09_RS14080.

Genes: hppD, WP_076033228.1, KCV09_RS14080, WP_048765227.1